Organism: Notodromas monacha. Proteins placed by automatic annotation (unreviewed entries).

Sub-pathway: phosphatidylglycerol from CDP-diacylglycerol
Step 1 of 2: CDP-diacylglycerol--glycerol-3-phosphate 1-phosphatidyltransferase (EC 2.7.8.5). Genes: NMOB1V02_LOCUS2203 (A0A7R9BGU8)
  a CDP-1,2-diacyl-sn-glycerol + sn-glycerol 3-phosphate = a 1,2-diacyl-sn-glycero-3-phospho-(1'-sn-glycero-3'-phosphate) + CMP + H(+) [RHEA:12593]

Pathway: phosphatidylglycerol biosynthesis (phospholipid metabolism) in Notodromas monacha.
